EMBL GEMs Mycobacterium triplex DSM 44626: Sulfur metabolism
Organism: Mycobacterium triplex DSM 44626
5 reactions and 4 genes.
The model file names no subsystems; reactions are grouped by the subsystem or pathway that their identifiers have in BiGG, VMH, KEGG or MetaCyc, so a group may be only a fragment of its pathway.

1. FMNH2 dependent monooxygenase (FDMOtau)
   Reduced FMN + O2 + Taurine => Aminoacetaldehyde + FMN + H+ + H2O + Sulfite  (cytosol)
   Genes: WP_036472086.1

2. Aminoacetaldehyde oxidation (ALDD31)
   Aminoacetaldehyde + H2O + NAD+ => Glycine + 2 H+ + NADH  (cytosol)
   Genes: WP_036466494.1

3. Thiosulfate Reductase (TSULR3e), EC 2.8.1.3
   2 Reduced glutathione + Thiosulfate <=> Oxidized glutathione + Hydrogen sulfide + Sulfite  (cytosol)

4. MSHAMID
   H2O + Bimane conjugated mycothiol (mtb) => 1D-myo-inositol 2-deoxy-D-glucopyranoside + Acetyl-cystine-bimane  (cytosol)
   Genes: WP_036471202.1

5. Mycothiol synthase (MSHS)
   Acetyl-CoA + Cys-1D-myo-inositol 2-deoxy-D-glucopyranoside => CoA + Mycothiol (reduced)  (cytosol)
   Genes: WP_036471602.1